Pyruvate oxidation in Paenarthrobacter aurescens TC1 ATCC BAA-1386

Genome GCF_000014925.1 (Actinomycetota); 4 of 10 orthologous groups present.

- AcoB, Pyruvate/2-oxoglutarate/acetoin dehydrogenase complex, dehydrogenase (E1) component, beta subunit (COG0022; EC 1.2.4.1): AAUR_RS07610 (WP_011774235.1, 336 aa), AAUR_RS12665 (WP_011775202.1, 361 aa), AAUR_RS15715 (WP_011775784.1, 366 aa), AAUR_RS19405 (WP_011776494.1, 326 aa)
  N(6)-[(R)-lipoyl]-L-lysyl-[protein] + pyruvate + H(+) = N(6)-[(R)-S(8)-acetyldihydrolipoyl]-L-lysyl-[protein] + CO2
- AceF, Pyruvate/2-oxoglutarate dehydrogenase complex, dihydrolipoamide acyltransferase (E2) component (COG0508; EC 2.3.1.12): AAUR_RS07615 (WP_011774236.1, 470 aa), AAUR_RS08755 (WP_011774459.1, 572 aa), AAUR_RS12670 (WP_014922133.1, 109 aa), AAUR_RS13150 (WP_014922201.1, 1262 aa), AAUR_RS15710 (WP_043806259.1, 498 aa), AAUR_RS19400 (WP_011776493.1, 521 aa)
  N(6)-[(R)-dihydrolipoyl]-L-lysyl-[protein] + acetyl-CoA = N(6)-[(R)-S(8)-acetyldihydrolipoyl]-L-lysyl-[protein] + CoA
- AcoA, TPP-dependent pyruvate or acetoin dehydrogenase subunit alpha (COG1071; EC 1.2.4.1): AAUR_RS07605 (WP_043805952.1, 389 aa), AAUR_RS12660 (WP_043806163.1, 350 aa), AAUR_RS15720 (WP_043806260.1, 408 aa), AAUR_RS19410 (WP_011776495.1, 396 aa)
  N(6)-[(R)-lipoyl]-L-lysyl-[protein] + pyruvate + H(+) = N(6)-[(R)-S(8)-acetyldihydrolipoyl]-L-lysyl-[protein] + CO2
- AceE, Pyruvate dehydrogenase complex, dehydrogenase (E1) component (COG2609; EC 1.2.4.1): AAUR_RS09535 (WP_043806034.1, 784 aa), AAUR_RS12135 (WP_011775104.1, 932 aa), AAUR_RS16895 (WP_014922707.1, 923 aa), AAUR_RS25470 (WP_238324572.1, 123 aa)
  N(6)-[(R)-lipoyl]-L-lysyl-[protein] + pyruvate + H(+) = N(6)-[(R)-S(8)-acetyldihydrolipoyl]-L-lysyl-[protein] + CO2
Not found in this genome: PorA (COG0674), PorB (COG1013), PorG (COG1014), PorD (COG1144), PflD (COG1882), PDC1 (COG3961)
